Mycobactin biosynthesis in Rhodococcus pyridinivorans

Class: Siderophore biosynthesis. Proteins placed by automatic annotation (unreviewed entries).

Other members. Genes: INP59_12485 (A0A7M2XGI3), INP59_17545 (A0A7M2XIL7), INP59_17535 (A0A7M2XIW1), INP59_17540 (A0A7M2XJ24), INP59_17530 (A0A7M2XJZ1), INP59_17525 (A0A7M2XK47), INP59_19750 (A0A7M2XK51), INP59_03220 (A0A7M2XNM6), INP59_05795 (A0A7M2XPW1), INP59_05800 (A0A7M2XQ57), INP59_03230 (A0A7M2XR69), INP59_11060 (A0A7M2XT25), INP59_17520 (A0A7M2XU14), INP59_19790 (A0A7M2XVI3), INP59_27630 (A0A7M2XVZ5), INP59_27135 (A0A7M2XXI6)
